Organism: Shimwellia blattae DSM 4481 = NBRC 105725. Proteins placed by automatic annotation (unreviewed entries).

Sub-pathway: NH(3) and pyruvate from D-alanine
Step 1 of 1. Genes: dadA (EBL_c17880, I2B8M8)
  a D-alpha-amino acid + A + H2O = a 2-oxocarboxylate + AH2 + NH4(+) [RHEA:18125]

Pathway: D-alanine degradation (amino-acid degradation) in Shimwellia blattae DSM 4481 = NBRC 105725.
